# Cell cycle organisation > mitosis and meiosis > meiotic recombination > meiotic crossover > class II interference-insensitive crossover pathway > MUS81-dependent pathway > MUS81-EME1 Holliday junction cleavage heterodimer > component MUS81

Organism: Cucumis sativus L.
Source: MapMan bin assignment (PLAZA 5.0)

Genes assigned to this bin (1):
- CsaV3_5G036480

Identifier: 13.3.5.5.2.1.1.1
Parent bin: Cell cycle organisation > mitosis and meiosis > meiotic recombination > meiotic crossover > class II interference-insensitive crossover pathway > MUS81-dependent pathway > MUS81-EME1 Holliday junction cleavage heterodimer
